Pyridoxine 5'-phosphate biosynthesis in Ruegeria marisrubri

Class: Cofactor biosynthesis. Proteins placed by automatic annotation (unreviewed entries).

Sub-pathway: pyridoxine 5'-phosphate from D-erythrose 4-phosphate
Step 4 of 5: 4-hydroxythreonine-4-phosphate dehydrogenase (EC 1.1.1.262). Genes: pdxA (AVO45_07475, A0A0X3U5J4)
  4-(phosphooxy)-L-threonine + NAD(+) = 3-amino-2-oxopropyl phosphate + CO2 + NADH [RHEA:32275]
Step 5 of 5: pyridoxine 5'-phosphate synthase (EC 2.6.99.2). Genes: pdxJ (AVO45_17650, A0A0X3UBF6)
  3-amino-2-oxopropyl phosphate + 1-deoxy-D-xylulose 5-phosphate = pyridoxine 5'-phosphate + phosphate + 2 H2O + H(+) [RHEA:15265]
